Organism: Thermoproteus tenax Kra 1, genome GCF_000253055.1 (Crenarchaeota); 15 of 46 orthologous groups of one pathway present.

- Cas3, CRISPR-Cas type I system-associated endonuclease/helicase Cas3 (COG1203): TTX_RS01200 (WP_167828033.1, 491 aa), TTX_RS06000 (WP_014127143.1, 566 aa)
- Csm5, CRISPR-Cas system type III CSM-effector complex subunit Csm5, RAMP superfamily Cas7 group (COG1332): TTX_RS05910 (WP_014127124.1, 331 aa)
- Csm3, CRISPR-Cas system type III CSM-effector complex subunit Csm3, RAMP superfamily Cas7 group (COG1337): TTX_RS05920 (WP_014127126.1, 307 aa)
- Cas2, CRISPR/Cas system-associated endoribonuclease Cas2 (COG1343): TTX_RS10790 (WP_014127136.1, 264 aa)
- Cas10, CRISPR/Cas system-associated protein Cas10, large subunit of type III CRISPR-Cas systems, contains HD superfamily nuclease domain (COG1353): TTX_RS05905 (WP_014127123.1, 749 aa)
- Cas4, CRISPR/Cas system-associated exonuclease Cas4, RecB family (COG1468): TTX_RS05960 (WP_014127135.1, 190 aa), TTX_RS07430 (WP_014127427.1, 215 aa)
- Csx1, CRISPR/Cas system-associated protein Csx1, contains CARF domain (COG1517): TTX_RS05895 (WP_014127121.1, 473 aa), TTX_RS05955 (WP_014127134.1, 428 aa)
- Cas1, CRISPR-Cas system-associated integrase Cas1 (COG1518): TTX_RS10790 (WP_014127136.1, 264 aa)
- Csm4, CRISPR-Cas system type III CSM-effector complex subunit Csm4, RAMP superfamily Cas5 group (COG1567): TTX_RS05915 (WP_014127125.1, 272 aa)
- Cas5, CRISPR/Cas system-associated protein Cas5, RAMP superfamily (COG1688): TTX_RS05995 (WP_014127142.1, 226 aa)
- Cas7, CRISPR-Cas system type I effector complex subunit Cas7,  RAMP superfamily (COG1857): TTX_RS01215 (WP_014126172.1, 311 aa), TTX_RS05990 (WP_014127141.1, 329 aa)
- Cas3, CRISPR/Cas system-associated endonuclease Cas3-HD (COG2254): TTX_RS01195 (WP_014126169.1, 192 aa), TTX_RS06005 (WP_014127144.1, 226 aa)
- Csm6, CRISPR-Cas system-associated protein Csm6, contains CARF domain (COG4006): TTX_RS05945 (WP_014127131.1, 225 aa)
- Cas4, CRISPR/Cas system-associated exonuclease Cas4, RecB family (COG4343): TTX_RS05975 (WP_014127138.1, 278 aa)
- Cas6a, CRISPR/Cas system endoribonuclease Cas6, RAMP superfamily (COG5551): TTX_RS01190 (WP_014126168.1, 249 aa), TTX_RS06080 (WP_014127161.1, 269 aa), TTX_RS10755 (WP_231818644.1, 138 aa)
Not found in this genome: Cmr4 (COG1336), Cmr1 (COG1367), Csm2 (COG1421), Cas6 (COG1583), Cmr6 (COG1604), Cmr3 (COG1769), Cmr5 (COG3337), Csa3 (COG3415), Cas9 (COG3513), Cas7 (COG3649), Cas10d (COG5930), Cas12a (COG5931), Cas3f (COG5932), Cas5f (COG5933), Cas6e (COG5934), Cas6f (COG5935), Cas7f (COG5936), Cas8a4 (COG5937), Cas8b1 (COG5938), Cas8b2 (COG5939), Cas8b3 (COG5940), Cas8c (COG5941), Cas8e (COG5942), Cas8f (COG5943), Cas8g1 (COG5944), Csb1gr7 (COG5945), Csb5gr5 (COG5946), Csc1gr5 (COG5947), Csc2gr7 (COG5948), Cse2gr11 (COG5949), Csx10gr5 (COG5950)

Pathway or system: CRISPR-Cas system.
